# RNA processing > RNA homeostasis > Exon Junction complex (EJC) > peripheral components

Organism: Glycine max
Source: MapMan bin assignment (MapMan store resource 533)

RNA processing > RNA homeostasis > Exon Junction complex (EJC) > peripheral components > component RNPS1 (2):
LOC100783566, LOC100804778

RNA processing > RNA homeostasis > Exon Junction complex (EJC) > peripheral components > component SRm160 (2):
LOC100790051, LOC100810238

RNA processing > RNA homeostasis > Exon Junction complex (EJC) > peripheral components > component PYM (3):
- LOC100791525 (partner of Y14 and mago)
- LOC100820219 (partner of Y14 and mago)
- LOC102664750 (uncharacterized LOC102664750)

RNA processing > RNA homeostasis > Exon Junction complex (EJC) > peripheral components > component ACINUS (2):
LOC100786288, LOC100816245

RNA processing > RNA homeostasis > Exon Junction complex (EJC) > peripheral components > component PININ (2):
- LOC100801229 (pinin)
- LOC100801958 (pinin)

Identifier: 16.4.5.2
Parent bin: RNA processing > RNA homeostasis > Exon Junction complex (EJC)
Child terms with annotated genes: RNA processing > RNA homeostasis > Exon Junction complex (EJC) > peripheral components > component RNPS1 (2); RNA processing > RNA homeostasis > Exon Junction complex (EJC) > peripheral components > component SRm160 (2); RNA processing > RNA homeostasis > Exon Junction complex (EJC) > peripheral components > component PYM (3); RNA processing > RNA homeostasis > Exon Junction complex (EJC) > peripheral components > component ACINUS (2); RNA processing > RNA homeostasis > Exon Junction complex (EJC) > peripheral components > component PININ (2)
